Organism: Lotus japonicus
Source: MapMan bin assignment (MapMan store resource 543)

Genes assigned to this bin (2):
- lotjagi4g1v0094500
- lotjagi4g1v0374100

MapMan bin: RNA biosynthesis > RNA polymerase II-dependent transcription > transcription co-activation > MEDIATOR complex > middle module > component MED10
Identifier: 15.3.4.4.2.4
Parent bin: RNA biosynthesis > RNA polymerase II-dependent transcription > transcription co-activation > MEDIATOR complex > middle module
